Styrene degradation - Mesorhizobium maamorense
KEGG pathway meor00643
Organism: Mesorhizobium maamorense (Prokaryotes > Bacteria > Alphaproteobacteria > Mesorhizobium)
Projected from a reference pathway through KEGG orthologs, so not all of it need apply to this organism.
Only part of this genome's gene assignments is listed here.
Class: Metabolism > Xenobiotics biodegradation and metabolism

## Reactions
* Homogentisate => 4-Maleylacetoacetate. Homogentisate + Oxygen <=> 4-Maleylacetoacetate (R02519, EC 1.13.11.5). Catalysed by homogentisate 1,2-dioxygenase: hmgA (ACIU1A_08290).
* 4-Maleylacetoacetate <=> 4-Fumarylacetoacetate (R03181, EC 5.2.1.2). Catalysed by maleylacetoacetate isomerase: maiA (ACIU1A_13140).
* Acrylonitrile => Acrylamide. Acrylamide <=> Acrylonitrile + H2O (R05379, EC 4.2.1.84). Catalysed by nitrile hydratase subunit alpha: nthA (ACIU1A_14115); nitrile hydratase subunit beta: nthB (ACIU1A_14110).
* Phenylacetonitrile => 2-Phenylacetamide. Phenylacetonitrile + H2O <=> 2-Phenylacetamide (R07854, EC 4.2.1.84). Catalysed by nitrile hydratase subunit alpha: nthA; nitrile hydratase subunit beta: nthB.
